Nicotinate and nicotinamide metabolism in unclassified Eggerthella (metagenomic species pangenome msp_1131)
Subsystem of Gut microbiome atlas model msp_1131, a genome-scale metabolic model of unclassified Eggerthella (metagenomic species pangenome msp_1131). It holds 16 reactions.
The model file names no subsystems; reactions are grouped by the subsystem or pathway that their identifiers have in BiGG, VMH, KEGG or MetaCyc, so a group may be only a fragment of its pathway.

1. NAD+ phosphohydrolase, EC 3.6.1.22, 3.6.1.9
   H2O + NAD → AMP + Nicotinamide ribonucleotide  (cytosol)

2. ATP:nicotinamide-nucleotide adenylyltransferase, EC 2.7.7.1, 2.7.7.18
   ATP + Nicotinamide ribonucleotide ⇌ NAD + PPi  (cytosol)

3. Nicotinamide-D-ribonucleotide amidohydrolase, EC 3.5.1.42
   H2O + Nicotinamide ribonucleotide → NH3 + Nicotinate ribonucleotide  (cytosol)

4. Nicotinate D-ribonucleotide:pyrophosphate phosphoribosyltransferase, EC 2.4.2.11
   PPi + Nicotinate ribonucleotide ⇌ H+ + PRPP + Niacin  (cytosol)

5. Nicotinate-nucleotide:pyrophosphate phosphoribosyltransferase, EC 2.4.2.19
   CO2 + PPi + Nicotinate ribonucleotide ⇌ 2 H+ + PRPP + Quinolinate  (cytosol)

6. Nicotinate D-ribonucleoside:orthophosphate ribosyltransferase, EC 2.4.2.1
   Phosphate + Nicotinate D-ribonucleoside ⇌ Niacin + Ribose 1-phosphate  (cytosol)

7. N-Ribosylnicotinamide:orthophosphate ribosyltransferase, EC 2.4.2.1
   Phosphate + N-Ribosylnicotinamide ⇌ Nicotinamide + Ribose 1-phosphate  (cytosol)

8. Nicotinamide amidohydrolase, EC 3.5.1.19
   H2O + Nicotinamide → NH3 + Niacin  (cytosol)

9. ATP:nicotinamide-nucleotide adenylyltransferase, EC 2.7.7.1, 2.7.7.18
   ATP + Nicotinate ribonucleotide ⇌ PPi + Deamido-NAD  (cytosol)

10. Deamido-NAD+:L-glutamine amido-ligase (AMP-forming), EC 6.3.5.1
   H2O + ATP + L-Glutamine + Deamido-NAD → NAD + PPi + AMP + L-Glutamate  (cytosol)

11. Deamino-NAD+ nucleotidohydrolase, EC 3.6.1.9, 3.6.1.22
   H2O + Deamido-NAD → AMP + Nicotinate ribonucleotide  (cytosol)

12. ATP:NAD+ 2'-phosphotransferase, EC 2.7.1.23
   ATP + NAD → NADP + ADP  (cytosol)

13. L-aspartate oxidase, EC 1.4.3.16
   O2 + L-Aspartate → H2O2 + H+ + Iminoaspartate  (cytosol)

14. quinolinate synthase, EC 2.5.1.72
   Glycerone-phosphate + Iminoaspartate → 2 H2O + Phosphate + H+ + Quinolinate  (cytosol)

15. N-Ribosylnicotinamide ribohydrolase, EC 3.2.2.1
   H2O + N-Ribosylnicotinamide → H+ + D-Ribose + Nicotinamide  (cytosol)

16. 2,3-Dimethylmalate hydro-lyase, EC 4.2.1.85
   2,3-Dimethylmalate ⇌ H2O + Dimethylmaleic acid  (cytosol)